Pathway: Carbon fixation in photosynthetic organisms - Cyanobacterium stanieri
KEGG pathway csn00710
Organism: Cyanobacterium stanieri (Prokaryotes > Bacteria > Cyanobacteriota > Cyanobacterium)
Derived from the reference map by orthology, which does not show that the pathway is active here.
Class: Metabolism > Energy metabolism

Reductive pentose phosphate cycle (Calvin cycle) (module M00165, complete in this genome):
1) CO2 + D-Ribulose 1,5-bisphosphate => 3-Phospho-D-glycerate. D-Ribulose 1,5-bisphosphate + CO2 + H2O <=> 2 3-Phospho-D-glycerate (R00024, EC 4.1.1.39). Catalysed by ribulose-bisphosphate carboxylase large chain: Cyast_0117; ribulose-bisphosphate carboxylase small chain: Cyast_0119.
2) 3-Phospho-D-glycerate => 3-Phospho-D-glyceroyl phosphate. ATP + 3-Phospho-D-glycerate <=> ADP + 3-Phospho-D-glyceroyl phosphate (R01512, EC 2.7.2.3). Catalysed by phosphoglycerate kinase: Cyast_0563.
3) 3-Phospho-D-glyceroyl phosphate => D-Glyceraldehyde 3-phosphate. D-Glyceraldehyde 3-phosphate + Orthophosphate + NAD+ <=> 3-Phospho-D-glyceroyl phosphate + NADH + H+ (R01061, EC 1.2.1.59). Catalysed by glyceraldehyde-3-phosphate dehydrogenase (NAD(P)+) (phosphorylating): Cyast_1687. Alternatively: D-Glyceraldehyde 3-phosphate + Orthophosphate + NADP+ <=> 3-Phospho-D-glyceroyl phosphate + NADPH + H+ (R01063, EC 1.2.1.59). Catalysed by glyceraldehyde-3-phosphate dehydrogenase (NAD(P)+) (phosphorylating): Cyast_1687.
4) D-Glyceraldehyde 3-phosphate <=> Glycerone phosphate (R01015, EC 5.3.1.1). Catalysed by triosephosphate isomerase (TIM): Cyast_0131.
5) D-Glyceraldehyde 3-phosphate + Glycerone phosphate => D-Fructose 1,6-bisphosphate. D-Fructose 1,6-bisphosphate <=> Glycerone phosphate + D-Glyceraldehyde 3-phosphate (R01068, EC 4.1.2.13). Catalysed by fructose-bisphosphate aldolase, class II: Cyast_0008.
6) D-Fructose 1,6-bisphosphate => D-Fructose 6-phosphate. D-Fructose 1,6-bisphosphate + H2O <=> D-Fructose 6-phosphate + Orthophosphate (R00762, EC 3.1.3.11). Catalysed by fructose-1,6-bisphosphatase I: Cyast_1038; fructose-1,6-bisphosphatase II / sedoheptulose-1,7-bisphosphatase: Cyast_0128.
7) D-Fructose 6-phosphate + D-Glyceraldehyde 3-phosphate <=> D-Erythrose 4-phosphate + D-Xylulose 5-phosphate (R01067, EC 2.2.1.1). Catalysed by transketolase: Cyast_0544.
8) D-Erythrose 4-phosphate + Glycerone phosphate => Sedoheptulose 1,7-bisphosphate. Sedoheptulose 1,7-bisphosphate <=> Glycerone phosphate + D-Erythrose 4-phosphate (R01829, EC 4.1.2.13). Catalysed by fructose-bisphosphate aldolase, class II: Cyast_0008.
9) From the product of step 7: D-Erythrose 4-phosphate + D-Fructose 6-phosphate => Sedoheptulose 7-phosphate + D-Glyceraldehyde 3-phosphate. Sedoheptulose 7-phosphate + D-Glyceraldehyde 3-phosphate <=> D-Erythrose 4-phosphate + D-Fructose 6-phosphate (R08575, EC 2.2.1.2). Catalysed by transaldolase: Cyast_0792.
10) From the product of step 8: Sedoheptulose 1,7-bisphosphate => Sedoheptulose 7-phosphate. Sedoheptulose 1,7-bisphosphate + H2O <=> Sedoheptulose 7-phosphate + Orthophosphate (R01845, EC 3.1.3.11, 3.1.3.37). Catalysed by fructose-1,6-bisphosphatase II / sedoheptulose-1,7-bisphosphatase: Cyast_0128.
11) Sedoheptulose 7-phosphate + D-Glyceraldehyde 3-phosphate <=> D-Ribose 5-phosphate + D-Xylulose 5-phosphate (R01641, EC 2.2.1.1). Catalysed by transketolase: Cyast_0544.
12) D-Ribose 5-phosphate <=> D-Ribulose 5-phosphate (R01056, EC 5.3.1.6). Catalysed by ribose 5-phosphate isomerase A: Cyast_1903.
13) From the product of step 11: D-Xylulose 5-phosphate => D-Ribulose 5-phosphate. D-Ribulose 5-phosphate <=> D-Xylulose 5-phosphate (R01529, EC 5.1.3.1). Catalysed by ribulose-phosphate 3-epimerase: Cyast_1409.
14) D-Ribulose 5-phosphate => D-Ribulose 1,5-bisphosphate. ATP + D-Ribulose 5-phosphate <=> ADP + D-Ribulose 1,5-bisphosphate (R01523, EC 2.7.1.19). Catalysed by phosphoribulokinase: Cyast_2117.

CAM (Crassulacean acid metabolism), dark (module M00168, complete in this genome):
1) Phosphoenolpyruvate + CO2 => Oxaloacetate. Orthophosphate + Oxaloacetate <=> H2O + Phosphoenolpyruvate + CO2 (R00345, EC 4.1.1.31). Catalysed by phosphoenolpyruvate carboxylase: Cyast_2422.
2) Oxaloacetate => (S)-Malate. (S)-Malate + NAD+ <=> Oxaloacetate + NADH + H+ (R00342, EC 1.1.1.37). Catalysed by malate dehydrogenase: Cyast_0397.

Modules complete in this genome:
* CAM (Crassulacean acid metabolism), dark (M00168)
* Reductive pentose phosphate cycle (Calvin cycle) (M00165)
